One subsystem of EMBL GEMs Lysinimicrobium mangrovi NBRC 105856, a genome-scale metabolic model of Lysinimicrobium mangrovi NBRC 105856: 32 reactions and 16 genes.
The model file names no subsystems; reactions are grouped by the subsystem or pathway that their identifiers have in BiGG, VMH, KEGG or MetaCyc, so a group may be only a fragment of its pathway.

reaction | equation | compartment | EC | gene rule | PMID
Calcium / sodium antiporter (1:1) | Calcium [cytosol] + Sodium [periplasm] <=> Sodium [cytosol] + Calcium [periplasm] | several | - | WP_042214953.1 | -
Copper (Cu+2) ABC transporter (periplasm) | ATP [cytosol] + Cu2+ [cytosol] + H2O [cytosol] => ADP [cytosol] + H+ [cytosol] + Phosphate [cytosol] + Cu2+ [periplasm] | several | 3.6.3.4 | WP_042213713.1 | -
Iron (II) transport via ABC system (periplasm) | ATP [cytosol] + H2O [cytosol] + Fe2+ [periplasm] => ADP [cytosol] + Fe2+ [cytosol] + H+ [cytosol] + Phosphate [cytosol] | several | - | WP_042214321.1 or WP_042215119.1 | -
Iron (II) transport in via proton symport (periplasm) | Fe2+ [periplasm] + H+ [periplasm] => Fe2+ [cytosol] + H+ [cytosol] | several | - | WP_042214584.1 | -
Ferroxidase | 4 Fe2+ + 4 H+ + O2 => 4 Fe3+ + 2 H2O | periplasm | 1.16.3.1 | - | -
Magnesium (Mg+2) transport in/out via proton antiport (periplasm) | 2 H+ [cytosol] + Magnesium [periplasm] <=> Magnesium [cytosol] + 2 H+ [periplasm] | several | - | - | -
Magnesium (Mg+2) ABC transporter (ubtake, periplasm) | ATP [cytosol] + H2O [cytosol] + Magnesium [periplasm] => ADP [cytosol] + H+ [cytosol] + Magnesium [cytosol] + Phosphate [cytosol] | several | 3.6.3.2 | WP_042216494.1 | -
Manganese (Mn+2) transport out via proton antiport (periplasm) | Mn2+ [cytosol] + H+ [periplasm] => H+ [cytosol] + Mn2+ [periplasm] | several | - | WP_042216818.1 | -
Molybdate transport via ABC system (periplasm) | ATP [cytosol] + H2O [cytosol] + Molybdate [periplasm] => ADP [cytosol] + H+ [cytosol] + Molybdate [cytosol] + Phosphate [cytosol] | several | 3.6.3.29 | WP_042212835.1 and WP_042212837.1 | -
Sodium proton antiporter (H:NA is 2) (periplasm) | Sodium [cytosol] + 2 H+ [periplasm] => 2 H+ [cytosol] + Sodium [periplasm] | several | - | WP_074789161.1 | -
Sodium transport out via proton antiport (cytoplasm to periplasm) | Sodium [cytosol] + H+ [periplasm] => H+ [cytosol] + Sodium [periplasm] | several | - | WP_042214831.1 or WP_042216437.1 | -
Ammonia reversible transport (periplasm) | Ammonium [periplasm] <=> Ammonium [cytosol] | several | - | none (spontaneous) | -
Nitrite transport in via proton symport, reversible (periplasm) | H+ [periplasm] + Nitrite [periplasm] <=> H+ [cytosol] + Nitrite [cytosol] | several | - | WP_074789289.1 | -
O2 transport via diffusion (periplasm) | O2 [periplasm] <=> O2 [cytosol] | several | - | none (spontaneous) | -
Phosphate reversible transport via symport (periplasm) | H+ [periplasm] + Phosphate [periplasm] <=> H+ [cytosol] + Phosphate [cytosol] | several | - | - | -
Salmochelin S4 Fe III transport via ABC system periplasm | ATP [cytosol] + H2O [cytosol] + Salmochelin-S4-Fe-III [periplasm] => ADP [cytosol] + H+ [cytosol] + Phosphate [cytosol] + Salmochelin-S4-Fe-III [cytosol] | several | - | - | -
Salmochelin S4 Fe III reduction Fe III unloading | Reduced FMN + 2 Salmochelin-S4-Fe-III => 2 Fe2+ + FMN + 2 H+ + 2 Salmochelin-S4 | cytosol | - | - | -
Salmochelin S4 transport secretion periplasm | H+ [periplasm] + Salmochelin-S4 [periplasm] => H+ [cytosol] + Salmochelin-S4 [extracellular space] | several | - | - | -
Cadmium (Cd+2) ABC transporter (periplasm) | ATP [cytosol] + Cadmium [cytosol] + H2O [cytosol] => ADP [cytosol] + H+ [cytosol] + Phosphate [cytosol] + Cadmium [periplasm] | several | 3.6.3.46 | WP_042213713.1 | -
Cadmium (+2) transport in via permease (no H+) | Cadmium [periplasm] => Cadmium [cytosol] | several | - | - | -
Cadmium (Cd+2) transport out via proton antiport (periplasm) | Cadmium [cytosol] + H+ [periplasm] => H+ [cytosol] + Cadmium [periplasm] | several | - | WP_042216818.1 | -
Cobalt (Co+2) ABC transporter (periplasm) | ATP [cytosol] + Co2+ [cytosol] + H2O [cytosol] => ADP [cytosol] + H+ [cytosol] + Phosphate [cytosol] + Co2+ [periplasm] | several | - | WP_042213713.1 | -
Cobalt II transport via ABC system periplasm I | ATP [cytosol] + H2O [cytosol] + Co2+ [periplasm] => ADP [cytosol] + Co2+ [cytosol] + H+ [cytosol] + Phosphate [cytosol] | several | - | - | -
Cobalt (Co+2) transport out via proton antiport (periplasm) | Co2+ [cytosol] + H+ [periplasm] => H+ [cytosol] + Co2+ [periplasm] | several | - | WP_042216818.1 | -
Potassium transport in via proton symport (periplasm) | H+ [periplasm] + Potassium [periplasm] => H+ [cytosol] + Potassium [cytosol] | several | - | WP_042211973.1 | -
Potassium transport out via proton antiport (periplasm) | Potassium [cytosol] + H+ [periplasm] => H+ [cytosol] + Potassium [periplasm] | several | - | WP_042214831.1 or WP_042215503.1 or WP_042216096.1 | -
Nickle (Ni+2) ABC transporter (periplasm) | ATP [cytosol] + H2O [cytosol] + Nickel [cytosol] => ADP [cytosol] + H+ [cytosol] + Phosphate [cytosol] + Nickel [periplasm] | several | 3.6.3.24 | WP_042213713.1 | -
Nickel (+2) transport in via permease (no H+) | Nickel [periplasm] => Nickel [cytosol] | several | - | - | -
Nickle (Ni+2) transport out via proton antiport (periplasm) | Nickel [cytosol] + H+ [periplasm] => H+ [cytosol] + Nickel [periplasm] | several | - | WP_042216818.1 | -
Zinc (Zn+2) ABC transporter, efflux (periplasm) | ATP [cytosol] + H2O [cytosol] + Zinc [cytosol] => ADP [cytosol] + H+ [cytosol] + Phosphate [cytosol] + Zinc [periplasm] | several | 3.6.3.5 | WP_042213713.1 | -
Zinc transport in via permease (no H+) | Zinc [periplasm] => Zinc [cytosol] | several | - | - | -
Zinc (Zn+2) transport out via proton antiport (periplasm) | Zinc [cytosol] + H+ [periplasm] => H+ [cytosol] + Zinc [periplasm] | several | - | WP_042216818.1 | -

Subsystem: Inorganic Ion Transport and Metabolism